Ca2+ pathway

Organism: Dictyostelium discoideum
Source: Reactome R-DDI-4086398; GO: Wnt signaling pathway, calcium modulating pathway (GO:0007223)

Inferred computationally, by protein orthology, from the curated human pathway; names of forms and residue numbers follow that pathway's proteins.

Part of: Beta-catenin independent WNT signaling

References, PMID: 21903638, 16099039, 21181886

Steps (the source gives no order):

1. NLK translocates to nucleus
Inputs: pT298-NLK dimer [cytosol]
Outputs: pT298-NLK dimer [nucleoplasm]
Where:
  pT298-NLK dimer = complex of 2 Homologues of p-T298-NLK
  Homologues of p-T298-NLK = any of p-T298-NLK (erkA), p-T298-NLK (cdc7)
  p-T298-NLK (erkA): with O-phospho-L-threonine at 298
  p-T298-NLK (cdc7): with O-phospho-L-threonine at 298
References, PMID: 21118996

2. PDE6 hydrolyses cGMP to GMP
Inputs: cGMP + H2O
Outputs: GMP
Takes place in: cytosol
Catalyst: GNAT2:PDE6 [plasma membrane], 3',5'-cyclic-GMP phosphodiesterase activity (EC 3.1.4.35)
Where:
  cGMP = 3',5'-cyclic GMP(1-)
  GMP = guanosine 5'-monophosphate(2-)
  GNAT2:PDE6 = complex of GNAT2:GTP, PDE6
  GNAT2:GTP = complex of GTP, Homologues of GNAT3
  Homologues of GNAT3 = any of GNAT3 (gpaB), GNAT3 (gpaA), GNAT3 (gpaD), GNAT3 (gpaE), GNAT3 (gpaF), GNAT3 (gpaG), GNAT3 (gpaH), GNAT3 (gpaC), GNAT3 (gbqA), GNAT3 (gpaL), GNAT3 (gpaJ), GNAT3 (gpaK)
  PDE6 = complex of Homologues of PDE6B, 2 Ghost homologue of PDE6G, Homologues of PDE6A
  Homologues of PDE6B = any of PDE6B (pde3), PDE6B (Pde4)
  Homologues of PDE6A = any of PDE6A (pde3), PDE6A (Pde4)
References, PMID: 16920709, 17684012, 12471263

Genes (16): Pde4, cdc7, erkA, gbqA, gpaA, gpaB, gpaC, gpaD, gpaE, gpaF, gpaG, gpaH, gpaJ, gpaK, gpaL, pde3